One subsystem of Path2Models BMID000000141889, a genome-scale metabolic model of Leishmania braziliensis MHOM/BR/75/M2904: 11 reactions and 13 genes.
The model assigns no subsystems; reactions are grouped by the KEGG pathway of their KEGG reaction, so a group may be only a fragment of its pathway. Arrows are two-way because the pipeline did not curate directions.

1. (S)-3-Hydroxybutanoyl-CoA hydro-lyase, EC 4.2.1.-, 4.2.1.116, 4.2.1.17, 4.2.1.55
   H2O + crotonoyl-CoA(4-) ⇌ (S)-3-hydroxybutanoyl-CoA(4-)  (intracellular)
   Genes: LBRM_29_2280

2. (S)-3-Hydroxybutanoyl-CoA:NAD+ oxidoreductase, EC 1.1.1.157, 1.1.1.211, 1.1.1.35
   H(+) + NADH(2-) + acetoacetyl-CoA(4-) ⇌ (S)-3-hydroxybutanoyl-CoA(4-) + NAD(+)  (intracellular)
   Genes: LBRM_35_1270

3. (S)-3-Hydroxybutanoyl-CoA:NADP+ oxidoreductase, EC 1.1.1.157, 1.1.1.35
   H(+) + acetoacetyl-CoA(4-) + NADPH ⇌ (S)-3-hydroxybutanoyl-CoA(4-) + NADP(+)  (intracellular)
   Genes: LBRM_35_1270

4. Succinate-semialdehyde:NADP+ oxidoreductase, EC 1.2.1.16, 1.2.1.79
   2 H(+) + succinate(2-) + NADPH ⇌ 4-oxobutanoate + H2O + NADP(+)  (intracellular)
   Genes: LBRM_35_1950

5. Succinate-semialdehyde:NAD+ oxidoreductase, EC 1.2.1.16, 1.2.1.24
   2 H(+) + NADH(2-) + succinate(2-) ⇌ 4-oxobutanoate + H2O + NAD(+)  (intracellular)
   Genes: LBRM_35_1950

6. Butanoyl-CoA:(acceptor) 2,3-oxidoreductase, EC 1.3.1.44, 1.3.8.1, 1.3.99.2
   H(+) + NADH(2-) + crotonoyl-CoA(4-) ⇌ butanoyl-CoA + NAD(+)  (intracellular)
   Genes: LBRM_06_0850

7. Butanoyl-CoA:oxygen 2-oxidoreductase, EC 1.3.3.6, 1.3.8.1, 1.3.8.7, 1.3.99.-, 1.3.99.2, 1.3.99.3
   H(+) + crotonoyl-CoA(4-) + FADH2 ⇌ H(+) + butanoyl-CoA + FAD  (intracellular)
   Genes: LBRM_06_0850

8. succinyl-CoA:acetoacetate CoA-transferase, EC 2.8.3.5
   acetoacetate + succinyl-CoA(5-) ⇌ acetoacetyl-CoA(4-) + succinate(2-)  (intracellular)
   Genes: LBRM_33_2630

9. Succinate:ubiquinone oxidoreductase, EC 1.3.5.1
   succinate(2-) + Ubiquinone ⇌ Ubiquinol + fumarate(2-)  (intracellular)
   Genes: LBRM_15_1030 or LBRM_24_1690

10. Acetyl-CoA:formate C-acetyltransferase, EC 1.97.1.4, 2.3.1.54
   CoA + pyruvate ⇌ acetyl-CoA(4-) + formate  (intracellular)
   Genes: LBRM_18_1410 or LBRM_21_0610 or LBRM_31_0230 or LBRM_31_2980 or LBRM_32_3600 or LBRM_35_2870

11. pyruvate:ferredoxin 2-oxidoreductase (CoA-acetylating), EC 1.2.7.-, 1.2.7.1
   H(+) + CO(2) + reduced ferredoxin + acetyl-CoA(4-) ⇌ CoA + oxidized ferredoxin + pyruvate  (intracellular)
   Genes: LBRM_18_1410 or LBRM_21_0610 or LBRM_31_0230 or LBRM_31_2980 or LBRM_32_3600 or LBRM_35_2870

Subsystem: Butanoate metabolism